EMBL GEMs Streptomyces griseus subsp griseus NBRC 13350: Glyoxylate Metabolism
Organism: Streptomyces griseus subsp griseus NBRC 13350
4 reactions and 4 genes.
The model file names no subsystems; reactions are grouped by the subsystem or pathway that their identifiers have in BiGG, VMH, KEGG or MetaCyc, so a group may be only a fragment of its pathway.

1. Glyoxalate carboligase (GLXCL), EC 4.1.1.47
   2 Glyoxylate + H+ -> 2-Hydroxy-3-oxopropanoate + CO2  (cytosol)
   Genes: WP_003965369.1

2. Glycerate kinase (GLYCK), EC 2.7.1.31
   ATP + (R)-Glycerate -> 3-Phospho-D-glycerate + ADP + H+  (cytosol)
   Genes: WP_012381091.1 or WP_042495726.1

3. Glycolate dehydrogenase (NAD) (GLYCLTDx), EC 1.1.1.79
   Glyoxylate + H+ + NADH -> Glycolate + NAD+  (cytosol)
   Genes: WP_012380955.1

4. OXACOAL, EC 6.2.1.8
   ATP + CoA + Oxalate -> AMP + Oxalyl-CoA + Diphosphate  (cytosol)